modelBCMVA (27410/27410-2020-group-project-group-7_vibrio-natriegens): Exchange and demand reactions
Organism: Vibrio natriegens NBRC 15636 = ATCC 14048 = DSM 759
289 reactions.

Boundary reactions, extracellular space, enters the system: D-Glucose; O2.
Boundary reactions, extracellular space, both ways: H2O; H+; Chloride; Phosphate; Ammonium; Fe3+; Potassium; Calcium; Magnesium; Mn2+; Co2+; Zinc; Cu2+; Fe2+; Molybdate; Sulfate.
Boundary reactions, extracellular space, leaves the system: 1,4-alpha-D-glucan; 2',3'-Cyclic AMP; 2',3'-Cyclic CMP; 2',3'-Cyclic GMP; 2',3'-Cyclic UMP; Bicarbonate; 2 Hydroxymethyl phenol; L-Leucine; 3'-AMP; 3'-cmp; 3'-GMP; 3 Hydroxyphenylacetic acid; 3-Hydroxypropanoate; 3-Methylbutanoic acid; L-alanine-D-glutamate-meso-2,6-diaminoheptanedioate; 3'-UMP; 4-Hydroxy-benzyl alcohol; 4-Hydroxyphenylacetaldehyde; L-Alanine; L-alanine-D-glutamate-meso-2,6-diaminoheptanedioate-D-alanine; Dextrin; Starch; L-Arabinose; 4-Aminobutanoate; Acetaldehyde; N-Acetyl-D-galactosamine 1-phosphate; N-Acetyl-D-glucosamine 1-phosphate; N-Acetyl-D-glucosamine; Acetate; Choline; N-Acetyl-D-mannosamine; N-Acetylmuramate; O-Acetyl-L-serine; R Acetoin; Adenosine; Inosine; Adenine; Agmatine; 2-Oxoglutarate; L-Malate; D-Alanyl-D-alanine; L-Asparagine; L-Cysteine; D-Alanine; L-Glutamine; Glycine; L-Serine; L-Threonine; L-Arginine; Allantoin; AMP; Cys-Gly; Maltose; Maltotriose; N-Acetyl-D-glucosamine(anhydrous)N-Acetylmuramic acid; D Arabinose; Arbutin; L-Lysine; Ornithine; L-Aspartate; L-Phenylalanine; Arsenite; Arsenate; L-Proline; Cellobiose; Methanol; Alpha Methyl D glucoside; Beta Methylglucoside; Butanesulfonate; Butyrate (n-C4:0); Benzoate; Choline sulfate; N,N'-diacetylchitobiose; Citrate; Succinate; Formate; Cold adapted KDO(2)-lipid (A); Oxalate; CMP; CO2; Core oligosaccharide lipid A; L-Carnitine; Cu+; Hydrogen cyanide; Cyanate; L-Glutamate; Cytidine; Deoxyadenosine; Deoxyinosine; DAMP; Decanoate (n-C10:0); DCMP; Deoxycytidine; Dodecanoate (n-C12:0); 2-Dehydro-3-deoxy-D-gluconate; DGMP; Deoxyguanosine; DIMP; D-Lactate; Dimethyl sulfide; Dimethyl sulfoxide; DTMP; DUMP; Deoxyuridine; Phosphoethanolamine KDO(2)-lipid (A); D-Galacturonate; Hexadecanoate (n-C16:0); Hexadecenoate (n-C16:1); Octadecanoate (n-C18:0); Octadecenoate (n-C18:1); Tetradecanoate (n-C14:0); Ethanolamine; Ethanesulfonate; Ethanol; H2; Formaldehyde; Fe(III)dicitrate; Enterochelin; Fe-enterobactin; Formamide; D-Fructose; D-Fructuronate; L-Fucose; Fumarate; D-Glucose 1-phosphate; Sn-Glycero-3-phosphocholine; Sn-Glycero-3-phosphoethanolamine; Glycerophosphoglycerol; Sn-Glycero-3-phospho-1-inositol; Glycerophosphoserine; Alpha-D-Galactose 1-phosphate; D-Galactose; Beta D-Galactose; Galactomannan(n=4 repeat units mannose, alpha-1,4 man); Galactomannan(n=6 repeat units mannose, alpha-1,4 man); Galactitol; D-Glucosamine; Reduced glutathione; D-Gluconate; D-Glucuronate 1-phosphate; D-Glucuronate; Beta-1,3/1,4-glucan (Barley, n=6, Glc beta1->3,4 Glc); Beta-1,3/1,4-glucan (Barley, n=4, Glc beta1->3,4 Glc); Glycerol 3-phosphate; D-Glyceraldehyde; Glycine betaine; Glycerol 2-phosphate; Glycolate; Glycerol; GMP.
Boundary reactions, extracellular space, leaves the system: Guanosine; Hydrogen peroxide; Guanine; Hydrogen sulfide; 3-hydroxycinnamic acid; Protoheme; Hexanesulfonate; L-Histidine; L-Homoserine; 4-Hydroxyphenylacetate; 3-(3-hydroxy-phenyl)propionate; Hydroquinone; Hypoxanthine; Hexanoate (n-C6:0); Taurine; Isocitrate; L-Isoleucine; IMP; Indole; Myo-Inositol; Isethionic acid; KDO(2)-lipid IV(A); Lactose; L-alanine-D-glutamate; L-alanine-L-glutamate; KDO(2)-lipid (A); L-Lactate; Laminaribiose; L-Lyxose; Maltoheptaose; Maltohexaose; Maltopentaose; Maltotetraose; D-Mannose 1-phosphate; D-Mannose; 2(alpha-D-Mannosyl)-D-glycerate; Melibiose; L-Methionine; L Methionine S oxide; L methionine R oxide; D-Mannitol; Undecaprenyl diphosphate; Methanesulfonate; Nitrous oxide; Nicotinate; NMN; Nitrite; UMP; N Ribosylnicotinamide C11H15N2O5; Nitrate; Nitric oxide; Uridine; Octanoate (n-C8:0); Phenylacetaldehyde; Phenylacetic acid; (R)-Pantothenate; Propanal; Propionate (n-C3:0); 1-Propanol; Phenylpropanoate; L-Prolinylglycine; Putrescine; Pyridoxamine; Pyruvate; Quinate; UDPglucose; L-Tryptophan; L-Tyrosine; L-Valine; Raffinose; Ribitol; Spermidine; Thiocyanate; UDPgalactose; Urea; D-Ribose; L-Rhamnose; Salmochelin-S4-Fe-III; Salmochelin-S4; Salicin; D-Sorbitol; Shikimate; Sulfite; Sulfur; Sucrose; D-tartrate; Tetrathionate; Thiamin; Thymidine; Trimethylamine; Trimethylamine N-oxide; Toluene; Trehalose; Thiosulfate; Tetradecenoate (n-C14:1); Tyramine; UDP-N-acetyl-D-glucosamine; Undecaprenyl phosphate; UDP-N-acetyl-D-galactosamine; UDP-D-glucuronate; Uracil; Vanillate; Xanthine; Xanthosine 5'-phosphate; Xanthosine; Xylan (4 backbone units, 1 glcur side chain); Xylotriose; D-Xylose; Xylobiose; L-Xylulose.
Boundary reactions, cytosol, leaves the system: 2-Octaprenyl-6-hydroxyphenol; P-Cresol; 4-Hydroxy-benzyl alcohol; 5'-deoxyribose; Bis-molybdopterin guanine dinucleotide; Heme O; 4-hydroxy-5-methyl-3(2H)-furanone; Lipoate (protein bound); Siroheme; Beta_carotene; Ortophosphate.